A KEGG organism pathway
Organism: Ursus arctos (brown bear) (Eukaryotes > Animals > Mammals > Carnivora)
Projected from a reference pathway through KEGG orthologs, so not all of it need apply to this organism.

Reaction sequence 1:
1. L-Glutamate => gamma-L-Glutamyl-L-cysteine. ATP + L-Glutamate + L-Cysteine <=> ADP + Orthophosphate + gamma-L-Glutamyl-L-cysteine (R00894, EC 6.3.2.2). Catalysed by glutamate---cysteine ligase catalytic subunit: GCLC (113261177); glutamate---cysteine ligase regulatory subunit: GCLM (113254391).
2. gamma-L-Glutamyl-L-cysteine => Glutathione. ATP + gamma-L-Glutamyl-L-cysteine + Glycine <=> ADP + Orthophosphate + Glutathione (R00497, EC 6.3.2.3). Catalysed by glutathione synthase: GSS (113258526).

Further reactions:
  gamma-L-Glutamyl-L-cysteine => L-Cysteine + 5-Oxoproline. gamma-L-Glutamyl-L-cysteine <=> 5-Oxoproline + L-Cysteine (R02743, EC 4.3.2.9). Catalysed by gamma-glutamylcyclotransferase: GGCT (113262388).
  5-Oxoproline => L-Glutamate. ATP + 5-Oxoproline + 2 H2O <=> ADP + Orthophosphate + L-Glutamate (R00251, EC 3.5.2.9). Catalysed by 5-oxoprolinase (ATP-hydrolysing): OPLAH (113247625).
  NADPH + Glutathione disulfide => NADP+ + Glutathione. 2 Glutathione + NADP+ <=> Glutathione disulfide + NADPH + H+ (R00115, EC 1.8.1.7). Catalysed by glutathione reductase (NADPH): GSR (113262134).
  Glutathione => Glutathione disulfide. Hydrogen peroxide + 2 Glutathione <=> Glutathione disulfide + 2 H2O (R00274, EC 1.11.1.9). Catalysed by glutathione peroxidase: GPX6 (113248168), GPX5 (113248169), GPX1 (113256871), GPX2 (113246327), GPX3 (113263967).
  Glutathione => Cys-Gly + L-Glutamate. Glutathione + H2O <=> Cys-Gly + L-Glutamate (R00494, EC 3.4.19.13). Catalysed by gamma-glutamyltranspeptidase / glutathione hydrolase: GGT7 (113258522), GGT6 (113271047); gamma-glutamyltranspeptidase / glutathione hydrolase / leukotriene-C4 hydrolase: GGT1 (113247032).
  Cys-Gly => Glycine + L-Cysteine. Cys-Gly + H2O <=> L-Cysteine + Glycine (R00899, EC 3.4.11.1, 3.4.11.2). Catalysed by aminopeptidase N: ANPEP (113263695); cytosol aminopeptidase: LAP3 (113266724).
  Glutathione + L-Amino acid => (5-L-Glutamyl)-L-amino acid + Cys-Gly. Glutathione + L-Amino acid <=> Cys-Gly + (5-L-Glutamyl)-L-amino acid (R01262, EC 2.3.2.2). Catalysed by gamma-glutamyltranspeptidase / glutathione hydrolase: GGT7, GGT6; gamma-glutamyltranspeptidase / glutathione hydrolase / leukotriene-C4 hydrolase: GGT1.
  (5-L-Glutamyl)-L-amino acid <=> 5-Oxoproline + L-Amino acid (R03749, EC 4.3.2.9). Catalysed by gamma-glutamylcyclotransferase: GGCT.
  Glutathione => Glutathione disulfide. Insulin + 2 Glutathione <=> Reduced insulin + Glutathione disulfide (R02824, EC 1.8.4.2). Catalysed by protein-disulfide reductase (glutathione): TXNDC12 (113254678).
  Glutathione => Glutathione disulfide. Lipid hydroperoxide + 2 Glutathione <=> Lipid + Glutathione disulfide + 2 H2O (R03167, EC 1.11.1.12). Catalysed by phospholipid-hydroperoxide glutathione peroxidase: GPX4 (113242720).
  RX + Glutathione => R-S-Glutathione. RX + Glutathione <=> Halide + R-S-Glutathione (R03522, EC 2.5.1.18). Catalysed by glutathione S-transferase: 113247073, 113247088, 113247089, MGST1 (113257838), GSTM3 (113244917), MGST2 (113255690), MGST3 (113268693), GSTO1 (113251904), GSTO2 (113251905), 113247021, 113247025, 113261183, 113261185, GSTA1 (113261186), 113261187, 125282883, 125282884, 130543420, 130543421; prostaglandin-H2 D-isomerase / glutathione transferase: HPGDS (113263135); glutathione S-transferase kappa 1: GSTK1 (113265493); glutathione S-transferase P: 113244018, GSTP1 (113244019); glutathione transferase: LANCL1 (113250507).
  R-S-Glutathione => R-S-Cysteinylglycine + L-Glutamate. R-S-Glutathione + H2O <=> R-S-Cysteinylglycine + L-Glutamate (R03916, EC 2.3.2.2). Catalysed by gamma-glutamyltranspeptidase / glutathione hydrolase: GGT7, GGT6; gamma-glutamyltranspeptidase / glutathione hydrolase / leukotriene-C4 hydrolase: GGT1.
  R-S-Cysteinylglycine => S-Substituted L-cysteine + Glycine. R-S-Cysteinylglycine + H2O <=> S-Substituted L-cysteine + Glycine (R04951, EC 3.4.11.1, 3.4.11.2). Catalysed by aminopeptidase N: ANPEP; cytosol aminopeptidase: LAP3.
  S-Substituted L-cysteine + Acetyl-CoA => S-Substituted N-acetyl-L-cysteine. Acetyl-CoA + S-Substituted L-cysteine <=> CoA + S-Substituted N-acetyl-L-cysteine (R04950, EC 2.3.1.80). Catalysed by N-acetyltransferase 8: NAT8 (113243903).
  Glutathione => Glutathione disulfide. Protein dithiol + Glutathione disulfide <=> Protein disulfide + 2 Glutathione (R03915, EC 1.8.4.2). Catalysed by protein-disulfide reductase (glutathione): TXNDC12.
  Glutathione <=> Cys-Gly + 5-Oxoproline (R11861, EC 4.3.2.7). Catalysed by glutathione-specific gamma-glutamylcyclotransferase: CHAC2 (113245835), CHAC1 (113242016).
  Glutathione => Glutathione disulfide. 2 Glutathione + ROOH <=> Glutathione disulfide + H2O + ROH (R12578, EC 1.11.1.27). Catalysed by peroxiredoxin 6: PRDX6 (113262820).
  Spermidine => Spermine. S-Adenosylmethioninamine + Spermidine <=> 5'-Methylthioadenosine + Spermine (R02869, EC 2.5.1.22). Catalysed by spermine synthase: SMS (113242233).
  Tryparedoxin => Tryparedoxin disulfide. 2'-Deoxyribonucleoside diphosphate + Tryparedoxin disulfide + H2O <=> Ribonucleoside diphosphate + Tryparedoxin (R08363, EC 1.17.4.1). Catalysed by ribonucleoside-diphosphate reductase subunit M1: RRM1 (113269248); ribonucleoside-diphosphate reductase subunit M2: RRM2B (113252861), RRM2 (113269810).
  Trypanothione => Trypanothione disulfide. 2'-Deoxyribonucleoside diphosphate + Trypanothione disulfide + H2O <=> Ribonucleoside diphosphate + Trypanothione (R08364, EC 1.17.4.1). Catalysed by ribonucleoside-diphosphate reductase subunit M1: RRM1; ribonucleoside-diphosphate reductase subunit M2: RRM2B, RRM2.
  NADP+ => NADPH. Isocitrate + NADP+ <=> 2-Oxoglutarate + CO2 + NADPH + H+ (R00267, EC 1.1.1.42). Catalysed by isocitrate dehydrogenase: IDH1 (113250517).
  NADP+ => NADPH. 6-Phospho-D-gluconate + NADP+ <=> D-Ribulose 5-phosphate + CO2 + NADPH + H+ (R01528, EC 1.1.1.44). Catalysed by 6-phosphogluconate dehydrogenase: PGD (113270522).
  NADP+ => NADPH. beta-D-Glucose 6-phosphate + NADP+ <=> D-Glucono-1,5-lactone 6-phosphate + NADPH + H+ (R02736, EC 1.1.1.363, 1.1.1.49). Catalysed by glucose-6-phosphate 1-dehydrogenase: G6PD (113245486).
  L-Ornithine => Putrescine. L-Ornithine <=> Putrescine + CO2 (R00670, EC 4.1.1.17). Catalysed by ornithine decarboxylase: 113268382, ODC1 (113269829).
  Putrescine => Spermidine. S-Adenosylmethioninamine + Putrescine <=> 5'-Methylthioadenosine + Spermidine (R01920, EC 2.5.1.16). Catalysed by spermidine synthase: SRM (113270515).
  Cadaverine => Aminopropylcadaverine. S-Adenosylmethioninamine + Cadaverine <=> 5'-Methylthioadenosine + Aminopropylcadaverine (R08359, EC 2.5.1.16). Catalysed by spermidine synthase: SRM.

Compounds on the reference map, across all species:
NADPH; NADP+; Acetyl-CoA; L-Glutamate; Glycine; Glutathione; Ascorbate; L-Ornithine; L-Cysteine; Glutathione disulfide; Putrescine; L-Amino acid; Spermidine; gamma-L-Glutamyl-L-cysteine; Spermine; RX; Cys-Gly; Cadaverine; 5-Oxoproline; Trypanothione; R-S-Glutathione; Trypanothione disulfide; Bis-gamma-glutamylcystine; (5-L-Glutamyl)-L-amino acid; Dehydroascorbate; S-Substituted L-cysteine; S-Substituted N-acetyl-L-cysteine; R-S-Cysteinylglycine; Glutathionylspermidine; Glutathionylspermine; Bis(glutathionyl)spermine; Bis(glutathionyl)spermine disulfide; Aminopropylcadaverine; Glutathionylaminopropylcadaverine; Homotrypanothione; Homotrypanothione disulfide; Tryparedoxin; Tryparedoxin disulfide

The pathway described above: Glutathione metabolism - Ursus arctos (brown bear)
KEGG pathway uah00480
Class: Metabolism > Metabolism of other amino acids

Modules complete in this genome:
  Glutathione biosynthesis, glutamate => glutathione (M00118)

Related pathways:
  Arginine biosynthesis; Alanine, aspartate and glutamate metabolism; Cysteine and methionine metabolism; Taurine and hypotaurine metabolism
